Organism: Synchytrium microbalum. Proteins placed by automatic annotation (unreviewed entries).

Sub-pathway: sirohydrochlorin from precorrin-2
Step 1 of 1: precorrin-2 dehydrogenase (EC 1.3.1.76). Genes: SmJEL517_g04878 (A0A507C1G8)
  precorrin-2 + NAD(+) = sirohydrochlorin + NADH + 2 H(+) [RHEA:15613]

Pathway: siroheme biosynthesis (porphyrin-containing compound metabolism) in Synchytrium microbalum.
